Organism: Spirodela polyrhiza
Source: MapMan bin assignment (PLAZA 5.0)

Genes assigned to this bin (10):
Spipo14G0054600 Spipo1G0124700 Spipo23G0023700 Spipo2G0050400 Spipo3G0044700 Spipo6G0040300 Spipo6G0042500 Spipo6G0070400 Spipo7G0011100 Spipo9G0003000

MapMan bin: Chromatin organisation > chromatin structure > DNA wrapping > histone (H2A)
Identifier: 12.1.1.1
Parent bin: Chromatin organisation > chromatin structure > DNA wrapping
